Organism: Actinokineospora auranticolor. Proteins placed by automatic annotation (unreviewed entries).

Sub-pathway: CDP-diacylglycerol from sn-glycerol 3-phosphate
Step 3 of 3: phosphatidate cytidylyltransferase (EC 2.7.7.41). Genes: CLV40_12397 (A0A2S6GFI1)
  a 1,2-diacyl-sn-glycero-3-phosphate + CTP + H(+) = a CDP-1,2-diacyl-sn-glycerol + diphosphate [RHEA:16229]

Pathway: CDP-diacylglycerol biosynthesis (phospholipid metabolism) in Actinokineospora auranticolor.
